Pyruvate metabolism - Methylobacterium brachiatum
KEGG pathway mbrc00620
Organism: Methylobacterium brachiatum (Prokaryotes > Bacteria > Alphaproteobacteria > Methylobacterium)
Genes are placed on KEGG's reference pathway by orthology. The organism may not use every step.
Only part of this genome's gene assignments is listed here.
Class: Metabolism > Carbohydrate metabolism

[Reactions]
* Pyruvate + Thiamin diphosphate => 2-(alpha-Hydroxyethyl)thiamine diphosphate. Pyruvate + Thiamin diphosphate <=> 2-(alpha-Hydroxyethyl)thiamine diphosphate + CO2 (R00014, EC 1.2.4.1). Catalysed by pyruvate dehydrogenase E1 component: mdeB (EBB05_16555).
* 2-(alpha-Hydroxyethyl)thiamine diphosphate + Enzyme N6-(lipoyl)lysine <=> [Dihydrolipoyllysine-residue acetyltransferase] S-acetyldihydrolipoyllysine + Thiamin diphosphate (R03270, EC 1.2.4.1). Catalysed by pyruvate dehydrogenase E1 component: mdeB.
* Phosphoenolpyruvate => Oxaloacetate. Orthophosphate + Oxaloacetate <=> H2O + Phosphoenolpyruvate + CO2 (R00345, EC 4.1.1.31). Catalysed by phosphoenolpyruvate carboxylase: EBB05_24685.
* Phosphoenolpyruvate => Pyruvate. ATP + Pyruvate <=> ADP + Phosphoenolpyruvate (R00200, EC 2.7.1.40). Catalysed by pyruvate kinase: pyk (EBB05_00695), pyk (EBB05_27750).
* Acetyl-CoA => Malonyl-CoA. ATP + Acetyl-CoA + HCO3- <=> ADP + Orthophosphate + Malonyl-CoA (R00742, EC 6.4.1.2). Catalysed by acetyl-CoA carboxylase, biotin carboxylase subunit: accC (EBB05_01430).
* Acetyl-CoA <=> Acetate. Acetyl-CoA + Propanoate <=> Acetate + Propanoyl-CoA (R00928, EC 2.8.3.1). Catalysed by propionate CoA-transferase: EBB05_17160.
* Phosphoenolpyruvate => Pyruvate. Nucleoside triphosphate + Pyruvate <=> NDP + Phosphoenolpyruvate (R02320, EC 2.7.1.40). Catalysed by pyruvate kinase: pyk.
* (S)-Malate <=> Fumarate. (S)-Malate <=> Fumarate + H2O (R01082, EC 4.2.1.2). Catalysed by fumarate hydratase, class II: fumC (EBB05_20180).
